Organism: Solanum melongena
Source: EggplantCyc enzyme list, placed on PMN pathways by enzyme name (computationally predicted pathway/genome database)

Steps:
1. uroporphyrinogen-III + 4 H+ => coproporphyrinogen III + 4 CO2 (EC 4.1.1.37)
   enzyme: uroporphyrinogen decarboxylase, encoded by SME2.5_02824.1_G00001.1, SME2.5_08250.1_G00002.1
2. coproporphyrinogen III + dioxygen + 2 H+ => protoporphyrinogen IX + 2 CO2 + 2 H2O (EC 1.3.3.3)
   enzyme: coproporphyrinogen III oxidase, encoded by SME2.5_05609.1_G00006.1, SME2.5_05609.1_G00007.1
3. protoporphyrinogen IX + 3 dioxygen => protoporphyrin IX + 3 hydrogen peroxide (EC 1.3.3.4)
   enzyme: protoporphyrinogen oxidase, encoded by SME2.5_00041.1_G00016.1, SME2.5_01936.1_G00013.1, SME2.5_10607.1_G00001.1
4. protoporphyrin IX + Fe2+ => protoheme + 2 H+ (EC 4.98.1.1; location: periplasm (sensu Gram-negative Bacteria), cytosol)
   enzyme: ferrochelatase, encoded by SME2.5_14436.1_G00002.1, SME2.5_15880.1_G00001.1, SME2.5_02373.1_G00003.1, SME2.5_04348.1_G00002.1

Genes (11): SME2.5_02824.1_G00001.1, SME2.5_08250.1_G00002.1, SME2.5_05609.1_G00006.1, SME2.5_05609.1_G00007.1, SME2.5_00041.1_G00016.1, SME2.5_01936.1_G00013.1, SME2.5_10607.1_G00001.1, SME2.5_14436.1_G00002.1, SME2.5_15880.1_G00001.1, SME2.5_02373.1_G00003.1, SME2.5_04348.1_G00002.1

This is the pathway heme b biosynthesis I (aerobic)

Identifier: HEME-BIOSYNTHESIS-II
Pathway class: Heme b Biosynthesis
Part of: superpathay of heme b biosynthesis from glutamate
Linked pathways: heme b -> protoheme + (2E,6E)-farnesyl diphosphate + H2O => ferroheme o + diphosphate; uroporphyrinogen-III -> tetrapyrrole biosynthesis I (from glutamate)
Evidence in the reference record: experimental

Summary (from the reference record of this pathway):
General background: Heme (protoheme, heme b) is an iron-containing prosthetic group found in many essential proteins including cytochromes and heme-containing globins. It is a porphyrin member of the cyclic tetrapyrroles. It is biosynthesized as protoheme, but different derivatives of protoheme can be formed that differ in modifications to the porphyrin ring, including how it is bound to the protein, such as for instance in heme o or heme d. The protoheme biosynthetic pathway shown here for plants is generally found in archae and some bacteria (including ECOLI) [PMID 13680202] [PMID 12177321] [PMID 16093570]. In all these organisms the tetrapyrrole biosynthesis pathway starts with glutamate (see tetrapyrrole biosynthesis I (from glutamate)). Plants biosynthesize heme and compounds derived from heme via glutamate for various biological functions such as photosynthetic and respiratory cytochromes (energy transduction), oxidases (catalase, peroxidase) employed for scavenging reactive oxygen species (ROS), hemoglobin including leghemoglobin (oxygen homeostasis) and cytochrome P450 for the production of specialized (secondary) metabolites [PMID 17416636]. There is a similar pathway for the biosynthesis of heme in E.coli and several other species of bacteria. However, it includes an enzyme, anaerobic coproporphyrinogen III oxidase (EC 1.3.99.22), that can catalyze the transition from coproporphyrinogen III to protoporphyrinogen IX without the need for molecular oxygen. This enzyme is found in many bacteria, but does not appear to be present in archaea or eukarya (the only reference for the enzyme in a eukaryote is in the organism Tetrahymena thermophila, but this finding is based on sequence analysis alone, and has not been verified biochemically) [PMID 12114526]. About the pathway: There are several branchpoints along the way from glutamate to heme that give rise to various other essential, structural related compounds of heme. One branch point at uroporphyrinogen-III leads to biosynthesis of siroheme (see siroheme biosynthesis), a heme-like prosthetic group that is found in only two but indispensable plant enzymes, sulfite and nitrite reductases [PMID 9006913]. A second branch point at protoporphyrin IX leads to biosynthesis of chlorophyll in plants (see 3,8-divinyl-chlorophyllide a biosynthesis I (aerobic, light-dependent)) and bacteriochlorophyll in photosynthetic bacteria. Two enzymes at that branchpoint, i.e. ferrochelatase [PMID 17416636] and Mg-chelatase decide whether protoporphyrin IX is channeled towards Mg-containing chlorophyllides or Fe-containing hemes. The two ferrochelatases (FC1 and FC2) found in Arabidopsis thaliana have been identified and characterized. The difference in expression pattern and localization between the two ferrochelatases has been interpreted as a division of the corresponding function. FC1 has been shown to be co-expressed with the entry enzyme of the tetrapyrrole biosynthesis I (from glutamate), i.e. glutamyl-tRNA reductase (HEMA2) and is involved under normal conditions in heme biosynthesis in non-photosynthetic tissues. However, under oxidative stress, FC1 together with HEMA2 is induced in photosynthetic tissues and contributes to heme supply for defensive hemoproteins such as cytochrome P450's. The other cooperative pair, i.e. FC2 and HEMA1 is involved under normal conditions in heme biosynthesis in photosynthetic tissues [PMID 17416636]. Two more enzymes involved in the heme biosynthesis have been characterized in Arabidopsis thaliana so far. Coproporphyrinogen III oxidase, which forms protoporphyrinogen IX by oxidative decarboxylation and protoporphyrinogen oxidase generating protoporphyrin IX the aforementioned branchpoint compound of the pathway [PMID 8982084].
